# Protein homeostasis > ubiquitin-proteasome system > ubiquitin-fold protein conjugation > ubiquitin conjugation (ubiquitylation) > ubiquitin-ligase E3 activities > RING-domain E3 ligase activities > E3 ubiquitin ligase (FLY)

Organism: Cardamine hirsuta
Source: MapMan bin assignment (PLAZA 5.0)

Genes assigned to this bin (2):
- CARHR236110
- CARHR111300

Identifier: 19.2.2.1.4.3.8
Parent bin: Protein homeostasis > ubiquitin-proteasome system > ubiquitin-fold protein conjugation > ubiquitin conjugation (ubiquitylation) > ubiquitin-ligase E3 activities > RING-domain E3 ligase activities
